Enzyme: Ppm1a
Organism: Rattus norvegicus (translated from human by orthology)
Modification: phosphorylation

Substrates and sites (the sources may list a subunit or partner of the modifying enzyme):
Cdk9: Thr186 [SIGNOR; PMID 18829461]
Ikbkb: Ser177 [SIGNOR; PMID 18930133]; Ser181 [SIGNOR; PMID 18930133]
Pak1: Ser198 [SIGNOR; PMID 18586681]; Thr422 [SIGNOR; PMID 18586681]
Pik3r1: Ser608 [SIGNOR; PMID 15016818]